DNA replication - Owariibacterium komagatae
KEGG pathway oko03030
Organism: Owariibacterium komagatae (Prokaryotes > Bacteria > Clostridia > Owariibacterium)
Projected from a reference pathway through KEGG orthologs, so not all of it need apply to this organism.
Only part of this genome's gene assignments is listed here.
Class: Genetic Information Processing > Replication and repair

[Genes]
- dnaB (Ruko_05010): replicative DNA helicase [K02314; EC 5.6.2.3]
- polA (Ruko_13690): DNA polymerase I [K02335; EC 2.7.7.7]
- dnaN (Ruko_20030): DNA polymerase III subunit beta [K02338; EC 2.7.7.7]
- holA (Ruko_05500): DNA polymerase III subunit delta [K02340; EC 2.7.7.7]
- Ruko_00710: hypothetical protein [K02343; EC 2.7.7.7]
- ssb (Ruko_33230): single-strand DNA-binding protein [K03111]
- rnhA (Ruko_05060): ribonuclease HI [K03469; EC 3.1.26.4]
- rnhB (Ruko_01100): ribonuclease HII [K03470; EC 3.1.26.4]
